# MEGF11
Organism: Homo sapiens
Evidence: text mining, prediction, high-throughput screens or automatic expansion of pathway diagrams; not curated as such by hand
Identifier: A6BM72
Protein name: Multiple epidermal growth factor-like domains protein 11

Text-mined or predicted regulation:
Transcription factors without a cited paper, each regulates transcription of MEGF11: ATF4, CBX2, E2F5, EBF1, GFI1B, HOXB7, IKZF1, MAFG, PBX2, PKNOX1, REST, USF1, ZEB2, ZNF24, ZNF584, ZZZ3 [ReMap, DoRothEA confidence D]; CEBPA, E2F1, EGR1, ETS1, FOS, FOXA1, HNF4A, MITF, SOX2, STAT1, TFAP2C, TP53 [PAZAR, DoRothEA confidence D]; CTBP2 [ENCODE-proximal]; CTCF, ZNF263 [PAZAR, ReMap, DoRothEA confidence B]